Organism: Homo sapiens
Evidence: text mining, prediction, high-throughput screens or automatic expansion of pathway diagrams; not curated as such by hand

Text-mined or predicted regulation:
- Transcription factors without a cited paper, each regulates transcription of [this gene product]: EGR1, MITF, STAT1 [PAZAR, DoRothEA confidence D]; IRF9, NR5A2, STAT2, ZNF584, ZNF589 [ReMap, DoRothEA confidence D]

Target: KCTD14
Identifier: Q9BQ13
Protein name: BTB/POZ domain-containing protein KCTD14